DNA replication in Microbacterium thalassium

Class: Genetic information processing. Proteins placed by automatic annotation (unreviewed entries).

Member: ribonucleoside-diphosphate reductase (EC 1.17.4.1). Genes: HD594_002800 (A0A7X0FRQ5), HD594_002799 (A0A7X0FT26)
  a 2'-deoxyribonucleoside 5'-diphosphate + [thioredoxin]-disulfide + H2O = a ribonucleoside 5'-diphosphate + [thioredoxin]-dithiol [RHEA:23252]
